CRISPR-Cas system in Halanaeroarchaeum sulfurireducens HSR2

Genome GCF_001011115.1 (Euryarchaeota); 9 of 46 orthologous groups present.

- Cas3, CRISPR-Cas type I system-associated endonuclease/helicase Cas3 (COG1203): HLASF_RS04225 (WP_050048132.1, 862 aa)
- Cas2, CRISPR/Cas system-associated endoribonuclease Cas2 (COG1343): HLASF_RS04240 (WP_050048135.1, 87 aa)
- Cas4, CRISPR/Cas system-associated exonuclease Cas4, RecB family (COG1468): HLASF_RS00505 (WP_050047468.1, 224 aa), HLASF_RS04230 (WP_186007741.1, 184 aa), HLASF_RS04270 (WP_050048139.1, 354 aa), HLASF_RS04960 (WP_050048263.1, 373 aa)
- Cas1, CRISPR-Cas system-associated integrase Cas1 (COG1518): HLASF_RS04235 (WP_050048134.1, 330 aa)
- Cas6, CRISPR/Cas system endoribonuclease Cas6, RAMP superfamily (COG1583): HLASF_RS04205 (WP_050048128.1, 270 aa)
- Cas5, CRISPR/Cas system-associated protein Cas5, RAMP superfamily (COG1688): HLASF_RS04220 (WP_050048131.1, 266 aa)
- Csa3, CRISPR-associated protein Csa3, CARF domain (COG3415): HLASF_RS00485 (WP_050047466.1, 175 aa)
- Cas7, CRISPR-Cas system type I effector complex subunit Cas7,  RAMP superfamily (COG3649): HLASF_RS04215 (WP_050048130.1, 355 aa)
- Cas8b1, CRISPR-Cas system type I-B effector complex large subunit Cas8b1 (COG5938): HLASF_RS04210 (WP_050048129.1, 703 aa)
Not found in this genome: Csm5 (COG1332), Cmr4 (COG1336), Csm3 (COG1337), Cas10 (COG1353), Cmr1 (COG1367), Csm2 (COG1421), Csx1 (COG1517), Csm4 (COG1567), Cmr6 (COG1604), Cmr3 (COG1769), Cas7 (COG1857), Cas3 (COG2254), Cmr5 (COG3337), Cas9 (COG3513), Csm6 (COG4006), Cas4 (COG4343), Cas6a (COG5551), Cas10d (COG5930), Cas12a (COG5931), Cas3f (COG5932), Cas5f (COG5933), Cas6e (COG5934), Cas6f (COG5935), Cas7f (COG5936), Cas8a4 (COG5937), Cas8b2 (COG5939), Cas8b3 (COG5940), Cas8c (COG5941), Cas8e (COG5942), Cas8f (COG5943), Cas8g1 (COG5944), Csb1gr7 (COG5945), Csb5gr5 (COG5946), Csc1gr5 (COG5947), Csc2gr7 (COG5948), Cse2gr11 (COG5949), Csx10gr5 (COG5950)
